Cationic antimicrobial peptide (CAMP) resistance - Hydrocurvibacter sulfurireducens
KEGG pathway hsj01503
Organism: Hydrocurvibacter sulfurireducens (Prokaryotes > Bacteria > Campylobacterota > Hydrocurvibacte)
Derived from the reference map by orthology, which does not show that the pathway is active here.
Only part of this genome's gene assignments is listed here.
Class: Human Diseases > Drug resistance: antimicrobial

Interactions and regulation (reference wiring, genes placed by orthology):
* Key: -> activation, -| inhibition, => induced expression, =| repressed expression, --- binding, -+- dissociation, ..> indirect effect, -/- lost interaction, ... state change.
* WCY03_04160 [acrA] group (WCY03_04160 [acrA], WCY03_04910 [acrA], WCY03_06710 [acrA], WCY03_07550 [acrA], WCY03_09690 [acrA]) --- WCY03_04165 [acrB] group (WCY03_04165 [acrB], WCY03_04900 [acrB], WCY03_06715 [acrB], WCY03_07545 [acrB], WCY03_09685 [acrB])
* the complex of WCY03_04160 [acrA] group + WCY03_04165 [acrB] group --- WCY03_00595 [tolC] group (WCY03_00595 [tolC], WCY03_04155 [tolC], WCY03_04915 [tolC], WCY03_07180 [tolC], WCY03_07365 [tolC])

Genes:
* WCY03_04160: efflux RND transporter periplasmic adaptor subunit [K03585]
* WCY03_04910: efflux RND transporter periplasmic adaptor subunit [K03585]
* WCY03_06710: efflux RND transporter periplasmic adaptor subunit [K03585]
* WCY03_07550: efflux RND transporter periplasmic adaptor subunit [K03585]
* WCY03_09690: biotin\/lipoyl-binding protein [K03585]
* WCY03_00595: TolC family protein [K12340]
* WCY03_04155: TolC family protein [K12340]
* WCY03_04915: TolC family protein [K12340]
* WCY03_07180: TolC family protein [K12340]
* WCY03_07365: TolC family protein [K12340]
* WCY03_04165: efflux RND transporter permease subunit [K18138]
* WCY03_04900: efflux RND transporter permease subunit [K18138]
* WCY03_06715: efflux RND transporter permease subunit [K18138]
* WCY03_07545: multidrug efflux RND transporter permease subunit [K18138]
* WCY03_09685: efflux RND transporter permease subunit [K18138]
